# Terpenoid backbone biosynthesis - Triplophysa dalaica
KEGG pathway tdw00900
Organism: Triplophysa dalaica (Eukaryotes > Animals > Fishes > Cypriniformes)
Projected from a reference pathway through KEGG orthologs, so not all of it need apply to this organism.
Class: Metabolism > Metabolism of terpenoids and polyketides

C5 isoprenoid biosynthesis, mevalonate pathway (module M00095, complete in this genome)
(1) Acetyl-CoA <=> Acetoacetyl-CoA. 2 Acetyl-CoA <=> CoA + Acetoacetyl-CoA (R00238, EC 2.3.1.9). Catalysed by acetyl-CoA C-acetyltransferase: acat1 (130411703), acat2 (130434867).
(2) Acetoacetyl-CoA + Acetyl-CoA => (S)-3-Hydroxy-3-methylglutaryl-CoA. (S)-3-Hydroxy-3-methylglutaryl-CoA + CoA <=> Acetyl-CoA + H2O + Acetoacetyl-CoA (R01978, EC 2.3.3.10). Catalysed by hydroxymethylglutaryl-CoA synthase: hmgcs1 (130412202).
(3) (S)-3-Hydroxy-3-methylglutaryl-CoA => (R)-Mevalonate. (R)-Mevalonate + CoA + 2 NADP+ <=> (S)-3-Hydroxy-3-methylglutaryl-CoA + 2 NADPH + 2 H+ (R02082, EC 1.1.1.34). Catalysed by hydroxymethylglutaryl-CoA reductase (NADPH): hmgcrb (130407552), hmgcra (130419877).
(4) (R)-Mevalonate => (R)-5-Phosphomevalonate. ATP + (R)-Mevalonate <=> ADP + (R)-5-Phosphomevalonate (R02245, EC 2.7.1.36). Catalysed by mevalonate kinase: mvk (130419561).
(5) (R)-5-Phosphomevalonate => (R)-5-Diphosphomevalonate. ATP + (R)-5-Phosphomevalonate <=> ADP + (R)-5-Diphosphomevalonate (R03245, EC 2.7.4.2). Catalysed by phosphomevalonate kinase: pmvk (130432699).
(6) (R)-5-Diphosphomevalonate => Isopentenyl diphosphate. ATP + (R)-5-Diphosphomevalonate <=> ADP + Orthophosphate + Isopentenyl diphosphate + CO2 (R01121, EC 4.1.1.33). Catalysed by diphosphomevalonate decarboxylase: mvda (130435710).
(7) Isopentenyl diphosphate <=> Dimethylallyl diphosphate (R01123, EC 5.3.3.2). Catalysed by isopentenyl-diphosphate Delta-isomerase: idi1 (130413311).

C10-C20 isoprenoid biosynthesis, non-plant eukaryotes (module M00367, complete in this genome)
(1) Dimethylallyl diphosphate + Isopentenyl diphosphate => Geranyl diphosphate. Dimethylallyl diphosphate + Isopentenyl diphosphate <=> Diphosphate + Geranyl diphosphate (R01658, EC 2.5.1.1). Catalysed by farnesyl diphosphate synthase: fdps (130433022); geranylgeranyl diphosphate synthase, type III: ggps1 (130431173).
(2) Geranyl diphosphate + Isopentenyl diphosphate => trans,trans-Farnesyl diphosphate. Geranyl diphosphate + Isopentenyl diphosphate <=> Diphosphate + trans,trans-Farnesyl diphosphate (R02003, EC 2.5.1.10). Catalysed by farnesyl diphosphate synthase: fdps; geranylgeranyl diphosphate synthase, type III: ggps1.
(3) trans,trans-Farnesyl diphosphate + Isopentenyl diphosphate => Geranylgeranyl diphosphate. trans,trans-Farnesyl diphosphate + Isopentenyl diphosphate <=> Diphosphate + Geranylgeranyl diphosphate (R02061, EC 2.5.1.29). Catalysed by geranylgeranyl diphosphate synthase, type III: ggps1.

Further reactions
trans,trans-Farnesyl diphosphate => ditrans,polycis-Polyprenyl diphosphate. trans,trans-Farnesyl diphosphate + n Isopentenyl diphosphate <=> ditrans,polycis-Polyprenyl diphosphate + n Diphosphate (R05556, EC 2.5.1.87). Catalysed by ditrans,polycis-polyprenyl diphosphate synthase: dhdds (130433564); dehydrodolichyl diphosphate syntase complex subunit NUS1: nus1 (130433844).
trans,trans-Farnesyl diphosphate => all-trans-Decaprenyl diphosphate. trans,trans-Farnesyl diphosphate + 7 Isopentenyl diphosphate <=> all-trans-Decaprenyl diphosphate + 7 Diphosphate (R09249, EC 2.5.1.91). Catalysed by decaprenyl-diphosphate synthase subunit 1: pdss1 (130413088); decaprenyl-diphosphate synthase subunit 2: pdss2 (130432229).
trans,trans-Farnesyl diphosphate => S-Farnesyl protein. trans,trans-Farnesyl diphosphate + Protein-cysteine <=> S-Farnesyl protein + Diphosphate (R09844, EC 2.5.1.58). Catalysed by protein farnesyltransferase subunit beta: fntb (130434732); protein farnesyltransferase/geranylgeranyltransferase type-1 subunit alpha: fnta (130438326).
S-Farnesyl protein => Protein C-terminal S-farnesyl-L-cysteine. S-Farnesyl protein + H2O <=> Protein C-terminal S-farnesyl-L-cysteine + Peptide (R09845, EC 3.4.24.84). Catalysed by STE24 endopeptidase: zmpste24 (130437241).
Protein C-terminal S-farnesyl-L-cysteine => Protein C-terminal S-farnesyl-L-cysteine methyl ester. S-Adenosyl-L-methionine + Protein C-terminal S-farnesyl-L-cysteine <=> S-Adenosyl-L-homocysteine + Protein C-terminal S-farnesyl-L-cysteine methyl ester (R04496, EC 2.1.1.100). Catalysed by protein-S-isoprenylcysteine O-methyltransferase: icmt (130409396).
Farnesylcysteine => 2-trans,6-trans-Farnesal. Farnesylcysteine + Oxygen + H2O <=> 2-trans,6-trans-Farnesal + L-Cysteine + Hydrogen peroxide (R09562, EC 1.8.3.5, 1.8.3.6). Catalysed by prenylcysteine oxidase / farnesylcysteine lyase: pcyox1 (130411562).

Modules complete in this genome
C10-C20 isoprenoid biosynthesis, non-plant eukaryotes (M00367)
C5 isoprenoid biosynthesis, mevalonate pathway (M00095)
